RNA biosynthesis > RNA polymerase I-dependent transcription > TFIf basal transcription factor heterodimer
Ananas comosus, MapMan bin assignment (PLAZA 5.0)

Identifier: 15.2.5
Parent bin: RNA biosynthesis > RNA polymerase I-dependent transcription
Child terms with annotated genes: RNA biosynthesis > RNA polymerase I-dependent transcription > TFIf basal transcription factor heterodimer > small subunit (1); RNA biosynthesis > RNA polymerase I-dependent transcription > TFIf basal transcription factor heterodimer > large subunit (1)

RNA biosynthesis > RNA polymerase I-dependent transcription > TFIf basal transcription factor heterodimer > small subunit (1):
- Aco017799

RNA biosynthesis > RNA polymerase I-dependent transcription > TFIf basal transcription factor heterodimer > large subunit (1):
LOC109718883
